# Rftn2
Organism: Rattus norvegicus (translated from human by orthology)
Identifier: A0A8I5XV77

Regulation collected from pathway and interaction resources:
1. A0A0G2JSI8 regulates transcription of Rftn2 [HTRIdb; PMID 20610535]